Protoheme biosynthesis in Aquamicrobium lusatiense

Class: Porphyrin-containing compound metabolism. Proteins placed by automatic annotation (unreviewed entries).

Sub-pathway: protoheme from protoporphyrin-IX
Step 1 of 1: protoporphyrin ferrochelatase (EC 4.98.1.1); coproporphyrin ferrochelatase (EC 4.99.1.9). Genes: hemH (HNR59_003030, A0A7W9S3X5)
  heme b + 2 H(+) = protoporphyrin IX + Fe(2+) [RHEA:22584]
  Fe-coproporphyrin III + 2 H(+) = coproporphyrin III + Fe(2+) [RHEA:49572]
